Alanine, aspartate and glutamate metabolism - Azospira oryzae
KEGG pathway dsu00250
Organism: Azospira oryzae (Prokaryotes > Bacteria > Betaproteobacteria > Azospira)
Projected from a reference pathway through KEGG orthologs, so not all of it need apply to this organism.
Class: Metabolism > Amino acid metabolism

Reactions
- Succinate semialdehyde => Succinate. Succinate semialdehyde + NAD+ + H2O <=> Succinate + NADH + H+ (R00713, EC 1.2.1.16). Catalysed by succinate-semialdehyde dehydrogenase / glutarate-semialdehyde dehydrogenase: Dsui_0437.
- Succinate semialdehyde => Succinate. Succinate semialdehyde + NADP+ + H2O <=> Succinate + NADPH + H+ (R00714, EC 1.2.1.16, 1.2.1.79). Catalysed by succinate-semialdehyde dehydrogenase / glutarate-semialdehyde dehydrogenase: Dsui_0437.
- L-Glutamate <=> Ammonia + 2-Oxoglutarate. L-Glutamate + NADP+ + H2O <=> 2-Oxoglutarate + Ammonia + NADPH + H+ (R00248, EC 1.4.1.13, 1.4.1.4). Catalysed by glutamate dehydrogenase (NADP+): Dsui_3211; glutamate synthase (NADPH) large chain: Dsui_1096; glutamate synthase (NADPH) small chain: Dsui_1097.
- L-Glutamine + 2-Oxoglutarate => L-Glutamate. 2 L-Glutamate + NADP+ <=> L-Glutamine + 2-Oxoglutarate + NADPH + H+ (R00114, EC 1.4.1.13). Catalysed by glutamate synthase (NADPH) large chain: Dsui_1096; glutamate synthase (NADPH) small chain: Dsui_1097.
- L-Glutamate => L-Glutamine. ATP + L-Glutamate + Ammonia <=> ADP + Orthophosphate + L-Glutamine (R00253, EC 6.3.1.2). Catalysed by glutamine synthetase: Dsui_1048.
- L-Glutamine => Ammonia + L-Glutamate. L-Glutamine + H2O <=> L-Glutamate + Ammonia (R00256, EC 6.3.5.5). Catalysed by carbamoyl-phosphate synthase large subunit: Dsui_3064; carbamoyl-phosphate synthase small subunit: Dsui_3065.
- L-Glutamine => Carbamoyl phosphate. 2 ATP + L-Glutamine + HCO3- + H2O <=> 2 ADP + Orthophosphate + L-Glutamate + Carbamoyl phosphate (R00575, EC 6.3.5.5). Catalysed by carbamoyl-phosphate synthase large subunit: Dsui_3064; carbamoyl-phosphate synthase small subunit: Dsui_3065.
- L-Glutamine => D-Glucosamine 6-phosphate. L-Glutamine + D-Fructose 6-phosphate <=> L-Glutamate + D-Glucosamine 6-phosphate (R00768, EC 2.6.1.16). Catalysed by glutamine---fructose-6-phosphate transaminase (isomerizing): Dsui_1101.
- L-Glutamine => 5-Phosphoribosylamine. 5-Phosphoribosylamine + Diphosphate + L-Glutamate <=> L-Glutamine + 5-Phospho-alpha-D-ribose 1-diphosphate + H2O (R01072, EC 2.4.2.14). Catalysed by amidophosphoribosyltransferase: Dsui_3186.
- L-Alanine <=> Pyruvate. L-Alanine + 2-Oxoglutarate <=> Pyruvate + L-Glutamate (R00258, EC 2.6.1.2). Catalysed by alanine-synthesizing transaminase: Dsui_2908.
- Pyruvate => L-Alanine. L-Alanine + NAD+ + H2O <=> Pyruvate + Ammonia + NADH + H+ (R00396, EC 1.4.1.1). Catalysed by alanine dehydrogenase: Dsui_2126.
- L-Aspartate => Oxaloacetate. L-Aspartate + H2O + Oxygen <=> Oxaloacetate + Ammonia + Hydrogen peroxide (R00357, EC 1.4.3.16). Catalysed by L-aspartate oxidase: Dsui_2452.
- L-Aspartate => Fumarate. L-Aspartate <=> Fumarate + Ammonia (R00490, EC 4.3.1.1). Catalysed by aspartate ammonia-lyase: Dsui_3481.
- L-Aspartate => N6-(1,2-Dicarboxyethyl)-AMP. GTP + IMP + L-Aspartate <=> GDP + Orthophosphate + N6-(1,2-Dicarboxyethyl)-AMP (R01135, EC 6.3.4.4). Catalysed by adenylosuccinate synthase: Dsui_3131.
- N6-(1,2-Dicarboxyethyl)-AMP => Fumarate. N6-(1,2-Dicarboxyethyl)-AMP <=> Fumarate + AMP (R01083, EC 4.3.2.2). Catalysed by adenylosuccinate lyase: Dsui_3331.
- L-Aspartate => N-Carbamoyl-L-aspartate. Carbamoyl phosphate + L-Aspartate <=> Orthophosphate + N-Carbamoyl-L-aspartate (R01397, EC 2.1.3.2). Catalysed by aspartate carbamoyltransferase catalytic subunit: Dsui_0596.
- L-Aspartate => N-(L-Arginino)succinate. ATP + L-Citrulline + L-Aspartate <=> AMP + Diphosphate + N-(L-Arginino)succinate (R01954, EC 6.3.4.5). Catalysed by argininosuccinate synthase: Dsui_3248.
- N-(L-Arginino)succinate => Fumarate. N-(L-Arginino)succinate <=> Fumarate + L-Arginine (R01086, EC 4.3.2.1). Catalysed by argininosuccinate lyase: Dsui_0111.
